A KEGG organism pathway
Organism: Arcobacter iocasae (Prokaryotes > Bacteria > Campylobacterota > Arcobacter)
Genes are placed on KEGG's reference pathway by orthology. The organism may not use every step.
Only part of this genome's gene assignments is listed here.

[Reactions]
* Hydrogen selenide => Selenophosphoric acid. ATP + Hydrogen selenide + H2O <=> AMP + Selenophosphoric acid + Orthophosphate (R03595, EC 2.7.9.3). Catalysed by selenide, water dikinase: selD (LXN10_11485).
* L-Seryl-tRNA(Sec) + Selenophosphoric acid => L-Selenocysteinyl-tRNA(Sec). L-Seryl-tRNA(Sec) + Selenophosphoric acid <=> L-Selenocysteinyl-tRNA(Sec) + Orthophosphate (R08219, EC 2.9.1.1). Catalysed by L-seryl-tRNA(Ser) seleniumtransferase: selA (LXN10_11490).
* Selenate => Adenylyl selenate. ATP + Selenate <=> Diphosphate + Adenylyl selenate (R04929, EC 2.7.7.4). Catalysed by sulfate adenylyltransferase subunit 1: cysN (LXN10_06450); sulfate adenylyltransferase subunit 2: cysD (LXN10_06445).
* L-Selenocysteine => L-Selenocystathionine. O-Phosphorylhomoserine + L-Selenocysteine <=> L-Selenocystathionine + Orthophosphate (R04944, EC 2.5.1.48). Catalysed by cystathionine gamma-synthase: LXN10_07865.
* Selenohomocysteine => L-Selenomethionine. Selenohomocysteine + 5-Methyltetrahydropteroyltri-L-glutamate <=> L-Selenomethionine + Tetrahydropteroyltri-L-glutamate (R09365, EC 2.1.1.13, 2.1.1.14). Catalysed by 5-methyltetrahydrofolate--homocysteine methyltransferase: metH (LXN10_07925); 5-methyltetrahydropteroyltriglutamate--homocysteine methyltransferase: metE (LXN10_09145).
* L-Selenomethionine => Selenomethionyl-tRNA(Met). ATP + L-Selenomethionine + tRNA(Met) <=> AMP + Diphosphate + Selenomethionyl-tRNA(Met) (R04773, EC 6.1.1.10). Catalysed by methionyl-tRNA synthetase: metG (LXN10_14995).
* L-Selenocysteine => L-Selenocystathionine. O-Succinyl-L-homoserine + L-Selenocysteine <=> L-Selenocystathionine + Succinate (R04946, EC 2.5.1.48). Catalysed by cystathionine gamma-synthase: LXN10_07865.
* Selenite => Hydrogen selenide. Hydrogen selenide + 3 NADP+ + 3 H2O <=> Selenite + 3 NADPH + 5 H+ (R03596, EC 1.8.1.9). Catalysed by thioredoxin reductase (NADPH): trxB (LXN10_08735), trxB (LXN10_08820).
* Methylselenic acid => Methaneselenol. 2 NADPH + 2 H+ + Methylselenic acid <=> 2 NADP+ + 2 H2O + Methaneselenol (R09372, EC 1.8.1.9). Catalysed by thioredoxin reductase (NADPH): trxB.

This pathway is Selenocompound metabolism - Arcobacter iocasae.
KEGG pathway aie00450
Class: Metabolism > Metabolism of other amino acids
